# Solyc02g090220.2 targets (part 2 of 3)

Organism: Solanum lycopersicum
Source: PlantRegMap
Method: promoter scan with the factor's binding motif, no further support

Genes with the motif in their promoter, continued:
Solyc03g117850.2, Solyc03g117890.2, Solyc03g117950.2, Solyc03g118120.2, Solyc03g118310.2, Solyc03g118400.1, Solyc03g118500.2, Solyc03g118510.2, Solyc03g118630.2, Solyc03g118680.2, Solyc03g118700.2, Solyc03g118780.2, Solyc03g118790.1, Solyc03g118880.2, Solyc03g118900.1, Solyc03g119000.1, Solyc03g119010.2, Solyc03g119050.2, Solyc03g119160.2, Solyc03g119220.2, Solyc03g119230.1, Solyc03g119240.2, Solyc03g119260.2, Solyc03g119320.1, Solyc03g119350.1,
Solyc03g119670.2, Solyc03g119740.2, Solyc03g119770.2, Solyc03g119830.2, Solyc03g119890.2, Solyc03g120140.2, Solyc03g120150.2, Solyc03g120210.1, Solyc03g120270.2, Solyc03g120310.2, Solyc03g120450.2, Solyc03g120480.2, Solyc03g120530.2, Solyc03g120550.2, Solyc03g120560.2, Solyc03g120590.2, Solyc03g120760.2, Solyc03g120830.2, Solyc03g120860.2, Solyc03g120910.2, Solyc03g121120.2, Solyc03g121280.2, Solyc03g121330.2, Solyc03g121340.1, Solyc03g121430.1,
Solyc03g121440.2, Solyc03g121460.1, Solyc03g121500.2, Solyc03g121590.2, Solyc03g121620.1, Solyc03g121640.2, Solyc03g121660.2, Solyc03g121670.2, Solyc03g121760.2, Solyc03g121860.1, Solyc03g121890.1, Solyc03g121910.1, Solyc03g121920.2, Solyc03g121940.2, Solyc03g121990.2, Solyc03g122010.1, Solyc03g122110.1, Solyc03g122200.1, Solyc03g123490.1, Solyc03g123520.2, Solyc03g123640.2, Solyc03g123780.2, Solyc03g123830.2, Solyc03g123870.2, Solyc03g123910.2,
Solyc03g123960.2, Solyc03g123970.1, Solyc04g005090.2, Solyc04g005390.1, Solyc04g005690.2, Solyc04g005760.1, Solyc04g005860.2, Solyc04g005910.2, Solyc04g005920.1, Solyc04g005930.1, Solyc04g007020.2, Solyc04g007210.2, Solyc04g007270.2, Solyc04g007280.2, Solyc04g007440.1, Solyc04g007550.2, Solyc04g007640.2, Solyc04g007800.2, Solyc04g007840.2, Solyc04g007940.2, Solyc04g008000.2, Solyc04g008030.1, Solyc04g008210.1, Solyc04g008270.2, Solyc04g008410.1,
Solyc04g008500.2, Solyc04g008620.2, Solyc04g009230.2, Solyc04g009260.1, Solyc04g009590.2, Solyc04g009640.2, Solyc04g009760.1, Solyc04g009890.1, Solyc04g010000.2, Solyc04g010070.2, Solyc04g010090.2, Solyc04g010190.1, Solyc04g010250.2, Solyc04g010260.2, Solyc04g011370.2, Solyc04g011470.1, Solyc04g011480.2, Solyc04g011490.2, Solyc04g011590.2, Solyc04g011720.2, Solyc04g011730.2, Solyc04g011780.1, Solyc04g011800.1, Solyc04g011850.1, Solyc04g011940.1,
Solyc04g012040.2, Solyc04g012180.2, Solyc04g014240.1, Solyc04g014450.1, Solyc04g014850.2, Solyc04g015170.2, Solyc04g015190.2, Solyc04g015260.1, Solyc04g015310.1, Solyc04g015380.1, Solyc04g015460.2, Solyc04g015510.1, Solyc04g015520.2, Solyc04g015560.2, Solyc04g015650.1, Solyc04g015690.2, Solyc04g015910.1, Solyc04g016060.1, Solyc04g016090.1, Solyc04g016180.2, Solyc04g016190.1, Solyc04g016230.2, Solyc04g016260.2, Solyc04g016330.2, Solyc04g016360.2,
Solyc04g016420.2, Solyc04g016480.2, Solyc04g016520.2, Solyc04g017590.1, Solyc04g017610.2, Solyc04g017710.2, Solyc04g017950.1, Solyc04g018280.1, Solyc04g024430.2, Solyc04g024480.1, Solyc04g024490.1, Solyc04g024610.1, Solyc04g024670.1, Solyc04g024810.1, Solyc04g024860.1, Solyc04g024940.2, Solyc04g024990.1, Solyc04g025140.1, Solyc04g025480.1, Solyc04g025500.1, Solyc04g025540.2, Solyc04g025620.1, Solyc04g025780.1, Solyc04g025890.1, Solyc04g026060.1,
Solyc04g026230.1, Solyc04g026290.1, Solyc04g026360.2, Solyc04g028460.1, Solyc04g028490.1, Solyc04g028540.1, Solyc04g039620.2, Solyc04g040130.1, Solyc04g040140.1, Solyc04g040180.2, Solyc04g045370.1, Solyc04g045490.1, Solyc04g045640.1, Solyc04g047700.1, Solyc04g047890.2, Solyc04g049190.1, Solyc04g049300.1, Solyc04g049310.1, Solyc04g049370.1, Solyc04g049380.2, Solyc04g049510.1, Solyc04g049540.2, Solyc04g049550.2, Solyc04g049560.1, Solyc04g049580.2,
Solyc04g049860.1, Solyc04g049980.1, Solyc04g050030.1, Solyc04g050200.1, Solyc04g050330.1, Solyc04g050400.1, Solyc04g050470.2, Solyc04g050510.2, Solyc04g050550.1, Solyc04g050570.2, Solyc04g050680.1, Solyc04g050740.1, Solyc04g050750.1, Solyc04g050820.1, Solyc04g051080.1, Solyc04g051170.1, Solyc04g051240.1, Solyc04g051330.1, Solyc04g051440.1, Solyc04g051550.1, Solyc04g051670.2, Solyc04g052900.1, Solyc04g054220.2, Solyc04g054250.2, Solyc04g054270.2,
Solyc04g054350.1, Solyc04g054410.2, Solyc04g054490.2, Solyc04g054630.1, Solyc04g054790.1, Solyc04g054830.2, Solyc04g054850.1, Solyc04g054930.2, Solyc04g054980.2, Solyc04g055050.1, Solyc04g055180.2, Solyc04g056440.1, Solyc04g056480.1, Solyc04g056500.1, Solyc04g056590.2, Solyc04g056610.2, Solyc04g056630.2, Solyc04g057800.1, Solyc04g057890.2, Solyc04g058040.1, Solyc04g058060.1, Solyc04g058070.2, Solyc04g058080.2, Solyc04g063210.2, Solyc04g063390.2,
Solyc04g064500.2, Solyc04g064560.2, Solyc04g064610.2, Solyc04g064620.2, Solyc04g064660.1, Solyc04g064710.2, Solyc04g064750.1, Solyc04g064790.2, Solyc04g064830.2, Solyc04g064890.2, Solyc04g064930.2, Solyc04g070960.1, Solyc04g070990.2, Solyc04g071030.1, Solyc04g071120.2, Solyc04g071450.2, Solyc04g071470.2, Solyc04g071550.2, Solyc04g071870.1, Solyc04g071990.2, Solyc04g072010.2, Solyc04g072190.2, Solyc04g072330.1, Solyc04g072400.2, Solyc04g072570.2,
Solyc04g072590.1, Solyc04g072620.1, Solyc04g072640.2, Solyc04g072670.2, Solyc04g072700.2, Solyc04g072920.2, Solyc04g073940.2, Solyc04g073980.2, Solyc04g074060.1, Solyc04g074100.2, Solyc04g074190.2, Solyc04g074280.1, Solyc04g074300.2, Solyc04g074310.2, Solyc04g074370.1, Solyc04g074490.2, Solyc04g074500.2, Solyc04g074510.2, Solyc04g074590.2, Solyc04g074620.1, Solyc04g074630.2, Solyc04g074640.2, Solyc04g074710.2, Solyc04g074810.2, Solyc04g074970.2,
Solyc04g075000.1, Solyc04g076200.2, Solyc04g076230.2, Solyc04g076250.2, Solyc04g076320.2, Solyc04g076380.2, Solyc04g076400.2, Solyc04g076410.2, Solyc04g076420.2, Solyc04g076550.2, Solyc04g076650.1, Solyc04g076760.1, Solyc04g076810.2, Solyc04g077110.2, Solyc04g077340.2, Solyc04g077570.1, Solyc04g077780.2, Solyc04g077930.2, Solyc04g077990.2, Solyc04g078050.2, Solyc04g078070.2, Solyc04g078130.2, Solyc04g078510.2, Solyc04g078520.2, Solyc04g078550.2,
Solyc04g078590.2, Solyc04g078750.2, Solyc04g078790.2, Solyc04g078800.2, Solyc04g078830.2, Solyc04g078920.2, Solyc04g079120.2, Solyc04g079350.1, Solyc04g079430.2, Solyc04g079440.2, Solyc04g079530.2, Solyc04g079680.2, Solyc04g079700.2, Solyc04g079760.2, Solyc04g079930.2, Solyc04g080100.2, Solyc04g080420.2, Solyc04g080440.2, Solyc04g080490.2, Solyc04g080830.2, Solyc04g080910.1, Solyc04g080950.2, Solyc04g080970.2, Solyc04g081050.1, Solyc04g081090.2,
Solyc04g081200.2, Solyc04g081220.2, Solyc04g081240.2, Solyc04g081270.1, Solyc04g081280.2, Solyc04g081420.2, Solyc04g081540.2, Solyc04g081600.1, Solyc04g081690.1, Solyc04g081710.1, Solyc04g081730.2, Solyc04g081740.2, Solyc04g081840.2, Solyc04g081990.2, Solyc04g082080.1, Solyc04g082100.1, Solyc04g082460.2, Solyc04g082560.2, Solyc04g082600.2, Solyc04g082810.2, Solyc04g082880.2, Solyc04g082890.2, Solyc04g082910.1, Solyc04g082950.2, Solyc05g005190.2,
Solyc05g005200.2, Solyc05g005280.2, Solyc05g005290.2, Solyc05g005500.1, Solyc05g005510.2, Solyc05g005520.1, Solyc05g005530.2, Solyc05g005600.1, Solyc05g005650.1, Solyc05g005720.2, Solyc05g005730.2, Solyc05g005770.2, Solyc05g005780.2, Solyc05g005790.2, Solyc05g005800.2, Solyc05g005840.2, Solyc05g005860.1, Solyc05g006040.2, Solyc05g006090.2, Solyc05g006100.2, Solyc05g006210.2, Solyc05g006230.1, Solyc05g006240.2, Solyc05g006520.2, Solyc05g006560.1,
Solyc05g006660.2, Solyc05g006710.2, Solyc05g006800.1, Solyc05g006850.2, Solyc05g007000.2, Solyc05g007080.2, Solyc05g007150.2, Solyc05g007260.2, Solyc05g007360.1, Solyc05g007380.1, Solyc05g007680.1, Solyc05g007790.2, Solyc05g007990.2, Solyc05g008020.2, Solyc05g008070.2, Solyc05g008100.1, Solyc05g008220.2, Solyc05g008290.2, Solyc05g008320.1, Solyc05g008380.2, Solyc05g008470.1, Solyc05g008480.2, Solyc05g008540.2, Solyc05g008580.2, Solyc05g008590.2,
Solyc05g008790.2, Solyc05g008900.2, Solyc05g008970.1, Solyc05g009190.2, Solyc05g009280.2, Solyc05g009290.2, Solyc05g009310.2, Solyc05g009320.2, Solyc05g009370.2, Solyc05g009420.1, Solyc05g009430.2, Solyc05g009610.1, Solyc05g009840.2, Solyc05g009950.2, Solyc05g009960.2, Solyc05g010020.2, Solyc05g010030.2, Solyc05g010070.2, Solyc05g010170.1, Solyc05g010440.1, Solyc05g010480.2, Solyc05g010540.2, Solyc05g010560.1, Solyc05g010590.2, Solyc05g010600.2,
Solyc05g010790.1, Solyc05g011860.1, Solyc05g012150.2, Solyc05g012320.1, Solyc05g012350.2, Solyc05g012390.2, Solyc05g012410.1, Solyc05g012440.2, Solyc05g012450.2, Solyc05g012490.1, Solyc05g012500.2, Solyc05g012510.2, Solyc05g012620.2, Solyc05g012970.2, Solyc05g013130.2, Solyc05g013170.2, Solyc05g013190.2, Solyc05g013200.1, Solyc05g013230.1, Solyc05g013240.2, Solyc05g013360.2, Solyc05g013430.1, Solyc05g013440.2, Solyc05g013500.2, Solyc05g013570.2,
Solyc05g013670.2, Solyc05g013790.2, Solyc05g013800.1, Solyc05g013880.1, Solyc05g013910.2, Solyc05g014650.2, Solyc05g014660.1, Solyc05g014680.1, Solyc05g014690.1, Solyc05g014720.2, Solyc05g014760.2, Solyc05g014790.2, Solyc05g014800.1, Solyc05g014810.1, Solyc05g014820.1, Solyc05g014850.1, Solyc05g014860.1, Solyc05g014880.1, Solyc05g014890.1, Solyc05g015030.1, Solyc05g015060.2, Solyc05g015090.1, Solyc05g015250.2, Solyc05g015350.2, Solyc05g015380.2,
Solyc05g015700.1, Solyc05g016000.1, Solyc05g016030.2, Solyc05g016040.1, Solyc05g016160.1, Solyc05g016180.2, Solyc05g016230.2, Solyc05g016240.2, Solyc05g016310.1, Solyc05g016330.2, Solyc05g016410.2, Solyc05g017740.1, Solyc05g017790.1, Solyc05g017860.2, Solyc05g017870.1, Solyc05g017970.1, Solyc05g018110.1, Solyc05g018120.1, Solyc05g018150.2, Solyc05g018230.2, Solyc05g018280.1, Solyc05g018390.2, Solyc05g018450.1, Solyc05g018550.2, Solyc05g018730.2,
Solyc05g021110.2, Solyc05g021120.1, Solyc05g021460.1, Solyc05g023630.1, Solyc05g023670.1, Solyc05g023750.2, Solyc05g023770.2, Solyc05g023910.1, Solyc05g023980.1, Solyc05g024010.2, Solyc05g024110.1, Solyc05g024220.1, Solyc05g024230.1, Solyc05g024260.2, Solyc05g024320.1, Solyc05g024340.1, Solyc05g024410.2, Solyc05g024470.1, Solyc05g025650.2, Solyc05g025710.1, Solyc05g025740.2, Solyc05g025790.2, Solyc05g025800.1, Solyc05g025810.2, Solyc05g025820.2,
Solyc05g026030.1, Solyc05g026180.1, Solyc05g026360.2, Solyc05g026380.1, Solyc05g026390.1, Solyc05g026420.1, Solyc05g032790.1, Solyc05g032850.2, Solyc05g032880.2, Solyc05g040020.1, Solyc05g040090.1, Solyc05g041380.1, Solyc05g041430.2, Solyc05g041720.1, Solyc05g041740.1, Solyc05g041780.1, Solyc05g041870.1, Solyc05g041880.1, Solyc05g041970.1, Solyc05g042180.1, Solyc05g042190.1, Solyc05g043230.1, Solyc05g043240.1, Solyc05g043290.1, Solyc05g043360.1,
Solyc05g043380.1, Solyc05g043420.1, Solyc05g044580.2, Solyc05g046130.2, Solyc05g046330.2, Solyc05g046350.1, Solyc05g046360.2, Solyc05g047470.1, Solyc05g047480.1, Solyc05g047580.2, Solyc05g047590.2, Solyc05g047620.1, Solyc05g048830.2, Solyc05g049990.2, Solyc05g050020.2, Solyc05g050230.2, Solyc05g050330.2, Solyc05g050470.1, Solyc05g050500.1, Solyc05g050550.2, Solyc05g050640.1, Solyc05g050650.1, Solyc05g050670.1, Solyc05g050680.2, Solyc05g050730.1,
Solyc05g050870.2, Solyc05g050900.2, Solyc05g051030.2, Solyc05g051050.2, Solyc05g051210.2, Solyc05g051240.1, Solyc05g051270.2, Solyc05g051290.2, Solyc05g051350.1, Solyc05g051370.2, Solyc05g051600.1, Solyc05g051620.2, Solyc05g051640.2, Solyc05g051710.2, Solyc05g051730.1, Solyc05g051820.2, Solyc05g052170.2, Solyc05g052340.2, Solyc05g052390.2, Solyc05g052760.2, Solyc05g052830.2, Solyc05g052940.2, Solyc05g052960.2, Solyc05g052980.2, Solyc05g053000.1,
Solyc05g053040.2, Solyc05g053190.2, Solyc05g053250.2, Solyc05g053350.2, Solyc05g053360.2, Solyc05g053440.2, Solyc05g053660.1, Solyc05g053800.2, Solyc05g053900.2, Solyc05g054080.2, Solyc05g054110.2, Solyc05g054230.2, Solyc05g054380.1, Solyc05g054400.2, Solyc05g054450.1, Solyc05g054480.2, Solyc05g054520.2, Solyc05g054580.2, Solyc05g054600.2, Solyc05g054630.2, Solyc05g054660.1, Solyc05g054830.2, Solyc05g054950.2, Solyc05g054970.2, Solyc05g055110.2,
Solyc05g055140.1, Solyc05g055170.2, Solyc05g055190.1, Solyc05g055200.2, Solyc05g055410.1, Solyc05g055430.2, Solyc05g055590.1, Solyc05g055650.2, Solyc05g055730.2, Solyc05g055800.2, Solyc05g055810.2, Solyc05g055850.2, Solyc05g055880.2, Solyc05g055910.2, Solyc05g055920.2, Solyc05g056030.2, Solyc05g056120.2, Solyc05g056140.2, Solyc05g056180.1, Solyc05g056260.2, Solyc05g056320.2, Solyc05g056400.2, Solyc05g056590.2, Solyc06g005080.2, Solyc06g005380.2,
Solyc06g005400.1, Solyc06g005470.2, Solyc06g005540.1, Solyc06g005580.2, Solyc06g005610.1, Solyc06g005790.2, Solyc06g005810.2, Solyc06g005850.2, Solyc06g005970.2, Solyc06g006030.1, Solyc06g006060.1, Solyc06g007230.1, Solyc06g007240.2, Solyc06g007290.1, Solyc06g007340.2, Solyc06g007390.2, Solyc06g007440.2, Solyc06g007470.2, Solyc06g007480.2, Solyc06g007560.1, Solyc06g007590.2, Solyc06g007680.1, Solyc06g007750.1, Solyc06g007790.1, Solyc06g007800.2,
Solyc06g008100.2, Solyc06g008220.2, Solyc06g008290.2, Solyc06g008340.2, Solyc06g008360.2, Solyc06g008480.1, Solyc06g008570.1, Solyc06g008690.1, Solyc06g008700.2, Solyc06g008720.2, Solyc06g008830.1, Solyc06g009030.1, Solyc06g009170.2, Solyc06g009200.2, Solyc06g009310.1, Solyc06g009530.2, Solyc06g009540.1, Solyc06g009660.2, Solyc06g009710.2, Solyc06g009720.1, Solyc06g009760.1, Solyc06g009770.1, Solyc06g009810.2, Solyc06g010020.1, Solyc06g010050.1,
Solyc06g011300.1, Solyc06g011310.1, Solyc06g011390.1, Solyc06g011500.1, Solyc06g011570.2, Solyc06g011590.1, Solyc06g016760.1, Solyc06g016770.2, Solyc06g017970.2, Solyc06g024320.1, Solyc06g030470.2, Solyc06g030520.1, Solyc06g030550.1, Solyc06g030570.2, Solyc06g031680.2, Solyc06g031720.1, Solyc06g031740.1, Solyc06g033790.1, Solyc06g033820.1, Solyc06g033870.1, Solyc06g033880.1, Solyc06g033920.1, Solyc06g033970.1, Solyc06g033980.2, Solyc06g034180.1,
Solyc06g034230.1, Solyc06g034250.1, Solyc06g035430.2, Solyc06g035570.1, Solyc06g035670.1, Solyc06g035680.1, Solyc06g035800.1, Solyc06g035920.2, Solyc06g036300.2, Solyc06g036350.2, Solyc06g036420.1, Solyc06g036580.2, Solyc06g036820.1, Solyc06g042980.2, Solyc06g043120.1, Solyc06g043140.2, Solyc06g048430.2, Solyc06g048470.2, Solyc06g048620.2, Solyc06g048680.1, Solyc06g048720.1, Solyc06g048750.2, Solyc06g048810.2, Solyc06g048870.1, Solyc06g048930.2,
Solyc06g048950.2, Solyc06g048960.2, Solyc06g049030.2, Solyc06g050180.1, Solyc06g050200.1, Solyc06g050270.1, Solyc06g050410.1, Solyc06g050470.1, Solyc06g050490.1, Solyc06g050570.1, Solyc06g050750.1, Solyc06g050910.1, Solyc06g050970.1, Solyc06g051070.1, Solyc06g051080.2, Solyc06g051280.1, Solyc06g051340.1, Solyc06g051370.1, Solyc06g051500.2, Solyc06g051510.2, Solyc06g051540.2, Solyc06g051560.2, Solyc06g051570.2, Solyc06g051620.2, Solyc06g051630.2,
Solyc06g051710.1, Solyc06g051990.2, Solyc06g052010.1, Solyc06g052070.2, Solyc06g052090.1, Solyc06g052130.1, Solyc06g053190.2, Solyc06g053280.1, Solyc06g053290.1, Solyc06g053310.2, Solyc06g053320.2, Solyc06g053340.2, Solyc06g053390.2, Solyc06g053450.2, Solyc06g053520.2, Solyc06g053600.2, Solyc06g053630.2, Solyc06g053690.1, Solyc06g053790.2, Solyc06g053880.1, Solyc06g054120.1, Solyc06g054220.2, Solyc06g054230.2, Solyc06g054360.1, Solyc06g054390.2,
Solyc06g054460.1, Solyc06g054550.2, Solyc06g054690.2, Solyc06g059700.2, Solyc06g059750.2, Solyc06g059800.2, Solyc06g060100.2, Solyc06g060130.2, Solyc06g060160.1, Solyc06g060350.2, Solyc06g060440.1, Solyc06g060480.1, Solyc06g060590.2, Solyc06g060630.1, Solyc06g060720.2, Solyc06g060820.1, Solyc06g060840.1, Solyc06g060850.2, Solyc06g060910.1, Solyc06g060940.1, Solyc06g061020.2, Solyc06g061030.2, Solyc06g061040.2, Solyc06g061060.1, Solyc06g061090.2,
Solyc06g061100.2, Solyc06g061110.1, Solyc06g061130.2, Solyc06g061140.2, Solyc06g061150.2, Solyc06g061230.2, Solyc06g061240.2, Solyc06g061250.1, Solyc06g061280.2, Solyc06g062420.2, Solyc06g062460.2, Solyc06g062510.2, Solyc06g062570.1, Solyc06g062590.2, Solyc06g062940.2, Solyc06g062960.1, Solyc06g063000.2, Solyc06g063030.2, Solyc06g063080.1, Solyc06g063150.2, Solyc06g063240.2, Solyc06g063250.2, Solyc06g063260.2, Solyc06g063280.1, Solyc06g063290.2,
Solyc06g063360.2, Solyc06g064430.1, Solyc06g064460.2, Solyc06g064650.2, Solyc06g064810.2, Solyc06g064870.2, Solyc06g065000.1, Solyc06g065030.2, Solyc06g065080.1, Solyc06g065100.2, Solyc06g065340.1, Solyc06g065450.2, Solyc06g065760.1, Solyc06g065770.1, Solyc06g066050.2, Solyc06g066060.2, Solyc06g066080.1, Solyc06g066090.2, Solyc06g066140.1, Solyc06g066280.2, Solyc06g066290.2, Solyc06g066420.2, Solyc06g066460.2, Solyc06g066550.2, Solyc06g066580.2,
Solyc06g066610.2, Solyc06g066670.2, Solyc06g066690.2, Solyc06g067860.2, Solyc06g067910.2, Solyc06g068060.2, Solyc06g068220.2, Solyc06g068430.2, Solyc06g068470.2, Solyc06g068500.2, Solyc06g068590.2, Solyc06g068740.2, Solyc06g068990.2, Solyc06g069050.1, Solyc06g069060.1, Solyc06g069220.1, Solyc06g069230.2, Solyc06g069240.1, Solyc06g069250.1, Solyc06g069280.2, Solyc06g069290.2, Solyc06g069310.2, Solyc06g069380.2, Solyc06g069440.2, Solyc06g069830.1,
Solyc06g069840.1, Solyc06g069900.2, Solyc06g071020.2, Solyc06g071040.2, Solyc06g071130.2, Solyc06g071330.2, Solyc06g071440.2, Solyc06g071470.2, Solyc06g071540.2, Solyc06g071550.2, Solyc06g071600.2, Solyc06g071610.1, Solyc06g071690.2, Solyc06g071730.2, Solyc06g071740.1, Solyc06g071780.2, Solyc06g071840.1, Solyc06g071950.1, Solyc06g071980.2, Solyc06g071990.2, Solyc06g072010.1, Solyc06g072040.1, Solyc06g072050.2, Solyc06g072070.1, Solyc06g072080.2,
Solyc06g072190.1, Solyc06g072220.1, Solyc06g072440.2, Solyc06g072460.1, Solyc06g072490.2, Solyc06g072520.1, Solyc06g072590.2, Solyc06g072610.2, Solyc06g072650.1, Solyc06g072660.2, Solyc06g072670.2, Solyc06g072680.2, Solyc06g072700.2, Solyc06g072720.2, Solyc06g072740.1, Solyc06g072760.2, Solyc06g072840.2, Solyc06g072860.1, Solyc06g073070.1, Solyc06g073200.2, Solyc06g073260.2, Solyc06g073380.2, Solyc06g073470.2, Solyc06g073570.2, Solyc06g073630.2,
Solyc06g073770.1, Solyc06g073840.2, Solyc06g073870.2, Solyc06g073890.2, Solyc06g073980.2, Solyc06g074070.2, Solyc06g074110.2, Solyc06g074140.1, Solyc06g074170.2, Solyc06g074220.2, Solyc06g074500.1, Solyc06g074530.1, Solyc06g074630.2, Solyc06g074660.1, Solyc06g074680.2, Solyc06g074690.2, Solyc06g074700.2, Solyc06g074810.2, Solyc06g074840.2, Solyc06g074850.2, Solyc06g074870.1, Solyc06g075070.2, Solyc06g075120.1, Solyc06g075140.2, Solyc06g075240.1,
Solyc06g075250.2, Solyc06g075320.2, Solyc06g075360.2, Solyc06g075640.1, Solyc06g075730.1, Solyc06g075740.1, Solyc06g075770.1, Solyc06g075880.1, Solyc06g076090.2, Solyc06g076170.2, Solyc06g076260.2, Solyc06g076270.2, Solyc06g076370.2, Solyc06g076590.2, Solyc06g076600.1, Solyc06g076610.2, Solyc06g076670.2, Solyc06g076790.1, Solyc06g076810.1, Solyc06g076820.1, Solyc06g076840.1, Solyc06g076960.1, Solyc06g081980.1, Solyc06g082070.2, Solyc06g082090.2,
Solyc06g082120.2, Solyc06g082240.2, Solyc06g082290.2, Solyc06g082320.2, Solyc06g082660.2, Solyc06g082710.2, Solyc06g082750.2, Solyc06g082760.2, Solyc06g082840.2, Solyc06g082920.2, Solyc06g083080.2, Solyc06g083100.1, Solyc06g083170.2, Solyc06g083240.1, Solyc06g083250.2, Solyc06g083260.2, Solyc06g083350.2, Solyc06g083370.2, Solyc06g083630.2, Solyc06g083680.2, Solyc06g083830.2, Solyc06g084110.1, Solyc06g084140.2, Solyc06g084190.2, Solyc06g084260.2,
Solyc06g084570.2, Solyc06g084580.1, Solyc07g005000.2, Solyc07g005180.2, Solyc07g005200.2, Solyc07g005240.2, Solyc07g005310.1, Solyc07g005330.2, Solyc07g005420.1, Solyc07g005520.1, Solyc07g005530.2, Solyc07g005690.2, Solyc07g005820.2, Solyc07g005830.2, Solyc07g005840.2, Solyc07g005940.2, Solyc07g005950.2, Solyc07g006070.1, Solyc07g006090.1, Solyc07g006100.2, Solyc07g006110.2, Solyc07g006410.1, Solyc07g006430.1, Solyc07g006490.2, Solyc07g006570.2,
Solyc07g006630.2, Solyc07g006780.2, Solyc07g006820.2, Solyc07g006890.1, Solyc07g007200.2, Solyc07g007290.1, Solyc07g007350.1, Solyc07g007390.2, Solyc07g007400.2, Solyc07g007430.2, Solyc07g007450.2, Solyc07g007550.2, Solyc07g007610.2, Solyc07g007620.2, Solyc07g007630.2, Solyc07g007810.2, Solyc07g007950.1, Solyc07g007980.2, Solyc07g008110.2, Solyc07g008120.2, Solyc07g008190.2, Solyc07g008230.1, Solyc07g008290.2, Solyc07g008300.1, Solyc07g008360.1,
Solyc07g008450.2, Solyc07g008640.1, Solyc07g008730.1, Solyc07g008770.2, Solyc07g008780.2, Solyc07g008840.2, Solyc07g008920.2, Solyc07g009110.1, Solyc07g009130.2, Solyc07g009180.1, Solyc07g009400.1, Solyc07g009470.1, Solyc07g009530.1, Solyc07g009570.1, Solyc07g014590.2, Solyc07g014700.2, Solyc07g015810.1, Solyc07g015820.1, Solyc07g015850.1, Solyc07g017290.2, Solyc07g017470.1, Solyc07g017490.2, Solyc07g017660.1, Solyc07g017810.1, Solyc07g017900.2,
Solyc07g017930.1, Solyc07g017940.1, Solyc07g018150.1, Solyc07g018180.1, Solyc07g018290.2, Solyc07g018400.2, Solyc07g018420.1, Solyc07g019510.2, Solyc07g019520.1, Solyc07g019530.2, Solyc07g019580.1, Solyc07g019590.1, Solyc07g019660.1, Solyc07g020730.1, Solyc07g020740.1, Solyc07g021390.1, Solyc07g021410.1, Solyc07g021490.1, Solyc07g021550.2, Solyc07g021610.1, Solyc07g021620.1, Solyc07g021650.1, Solyc07g021720.1, Solyc07g022920.2, Solyc07g024080.1,
Solyc07g025120.1, Solyc07g025370.2, Solyc07g025490.1, Solyc07g025520.2, Solyc07g026530.1, Solyc07g026600.1, Solyc07g026630.1, Solyc07g026800.1, Solyc07g026820.1, Solyc07g026950.2, Solyc07g027020.2, Solyc07g032040.1, Solyc07g032060.1, Solyc07g032280.1, Solyc07g032350.1, Solyc07g032370.1, Solyc07g032390.1, Solyc07g032490.2, Solyc07g032500.1, Solyc07g032610.1, Solyc07g032670.1, Solyc07g032740.2, Solyc07g032830.1, Solyc07g038130.1, Solyc07g039550.2,
Solyc07g039600.1, Solyc07g039650.1, Solyc07g039660.1, Solyc07g040660.2, Solyc07g040700.1, Solyc07g040720.2, Solyc07g040780.2, Solyc07g040860.1, Solyc07g041280.2, Solyc07g041340.1, Solyc07g041610.1, Solyc07g041670.1, Solyc07g041690.1, Solyc07g041970.2, Solyc07g042030.1, Solyc07g042040.1, Solyc07g042160.2, Solyc07g042410.1, Solyc07g042450.2, Solyc07g042470.2, Solyc07g042490.1, Solyc07g042540.2, Solyc07g042570.2, Solyc07g042650.1, Solyc07g042730.2,
Solyc07g042740.2, Solyc07g042790.1, Solyc07g042880.1, Solyc07g042920.1, Solyc07g042960.1, Solyc07g042990.1, Solyc07g043100.1, Solyc07g043110.1, Solyc07g043130.2, Solyc07g043150.1, Solyc07g043400.1, Solyc07g043510.2, Solyc07g043570.2, Solyc07g043620.2, Solyc07g044740.1, Solyc07g044770.1, Solyc07g044870.2, Solyc07g044960.1, Solyc07g045100.1, Solyc07g045140.2, Solyc07g045180.2, Solyc07g045190.1, Solyc07g045220.2, Solyc07g045240.2, Solyc07g045370.2,
Solyc07g045540.2, Solyc07g047670.2, Solyc07g047680.1, Solyc07g047730.2, Solyc07g047770.2, Solyc07g047860.2, Solyc07g049160.2, Solyc07g049210.2, Solyc07g049260.2, Solyc07g049360.2, Solyc07g049370.2, Solyc07g049390.1, Solyc07g049400.1, Solyc07g049580.2, Solyc07g049630.1, Solyc07g049750.2, Solyc07g051860.1, Solyc07g052290.1, Solyc07g052300.2, Solyc07g052350.2, Solyc07g052470.2, Solyc07g052480.2, Solyc07g052610.2, Solyc07g052650.1, Solyc07g052680.1,
Solyc07g052710.1, Solyc07g052720.2, Solyc07g052830.2, Solyc07g052940.2, Solyc07g052950.2, Solyc07g053090.2, Solyc07g053120.2, Solyc07g053170.2, Solyc07g053180.2, Solyc07g053240.2, Solyc07g053370.1, Solyc07g053410.2, Solyc07g053480.2, Solyc07g053570.2, Solyc07g053610.2, Solyc07g053770.1, Solyc07g053800.2, Solyc07g053810.2, Solyc07g053930.1, Solyc07g053950.1, Solyc07g054110.2, Solyc07g054250.2, Solyc07g054270.2, Solyc07g054280.1, Solyc07g054310.1,
Solyc07g054560.1, Solyc07g054860.1, Solyc07g054920.1, Solyc07g055020.2, Solyc07g055080.2, Solyc07g055150.2, Solyc07g055250.2, Solyc07g055380.1, Solyc07g055410.1, Solyc07g055460.2, Solyc07g055580.1, Solyc07g055780.2, Solyc07g055810.2, Solyc07g055910.2, Solyc07g056010.2, Solyc07g056070.1, Solyc07g056260.2, Solyc07g056340.2, Solyc07g056370.2, Solyc07g056520.2, Solyc07g056530.2, Solyc07g056600.1, Solyc07g056630.2, Solyc07g061770.2, Solyc07g062030.2,
Solyc07g062250.2, Solyc07g062340.1, Solyc07g062350.1, Solyc07g062390.2, Solyc07g062410.2, Solyc07g062420.1, Solyc07g062510.2, Solyc07g062780.2, Solyc07g063070.1, Solyc07g063080.2, Solyc07g063130.2, Solyc07g063200.1, Solyc07g063230.2, Solyc07g063240.2, Solyc07g063480.2, Solyc07g063560.2, Solyc07g063610.2, Solyc07g063620.2, Solyc07g063970.2, Solyc07g064290.2, Solyc07g064400.1, Solyc07g064470.2, Solyc07g064480.1, Solyc07g064560.2, Solyc07g064750.1,
Solyc07g064760.1, Solyc07g064930.2, Solyc07g065020.2, Solyc07g065030.2, Solyc07g065120.2, Solyc07g065170.2, Solyc07g065180.2, Solyc07g065260.2, Solyc07g065310.2, Solyc07g065350.1, Solyc07g065500.1, Solyc07g065580.1, Solyc07g065620.2, Solyc07g065630.2, Solyc07g065810.2, Solyc07g065860.2, Solyc07g065920.2, Solyc07g065940.1, Solyc07g065960.1, Solyc07g066070.2, Solyc07g066280.2, Solyc07g066380.2, Solyc07g066470.2, Solyc07g066500.1, Solyc07g066520.2,
Solyc07g066540.1, Solyc07g066610.2, Solyc07g066620.2, Solyc07g066640.2, Solyc08g005040.1, Solyc08g005140.2, Solyc08g005200.2, Solyc08g005430.2, Solyc08g005470.2, Solyc08g005480.2, Solyc08g005710.2, Solyc08g005750.1, Solyc08g005760.1, Solyc08g005800.2, Solyc08g005980.2, Solyc08g006440.2, Solyc08g006470.2, Solyc08g006640.2, Solyc08g006760.2, Solyc08g006790.2, Solyc08g006920.1, Solyc08g006950.2, Solyc08g007000.2, Solyc08g007060.2, Solyc08g007130.2,
Solyc08g007190.2, Solyc08g007210.2, Solyc08g007300.1, Solyc08g007320.2, Solyc08g007360.2, Solyc08g007400.2, Solyc08g007610.1, Solyc08g007620.1, Solyc08g007920.1, Solyc08g007930.1, Solyc08g008030.2, Solyc08g008050.2, Solyc08g008140.2, Solyc08g008190.2, Solyc08g008340.2, Solyc08g008410.2, Solyc08g008500.2, Solyc08g008520.2, Solyc08g008550.2, Solyc08g008570.1, Solyc08g013980.2, Solyc08g014010.2, Solyc08g014370.1, Solyc08g014440.2, Solyc08g015650.2,
Solyc08g015680.1, Solyc08g015780.2, Solyc08g015900.1, Solyc08g016200.2, Solyc08g016380.1, Solyc08g016500.2, Solyc08g021900.1, Solyc08g021930.2, Solyc08g022000.1, Solyc08g022020.1, Solyc08g022110.2, Solyc08g022210.2, Solyc08g023250.1, Solyc08g023280.2, Solyc08g023310.1, Solyc08g023460.2, Solyc08g023540.1, Solyc08g023570.1, Solyc08g023600.1, Solyc08g028660.1, Solyc08g028780.1, Solyc08g028790.1, Solyc08g028970.2, Solyc08g029090.2, Solyc08g029160.1,
Solyc08g029360.2, Solyc08g029390.1, Solyc08g036420.1, Solyc08g036570.1, Solyc08g036600.1, Solyc08g036660.2, Solyc08g041710.2, Solyc08g041850.2, Solyc08g041860.1, Solyc08g041980.2, Solyc08g042000.2, Solyc08g042080.2, Solyc08g042090.1, Solyc08g043180.2, Solyc08g043190.1, Solyc08g044230.1, Solyc08g044260.2, Solyc08g044320.1, Solyc08g044340.1, Solyc08g044390.1, Solyc08g044400.1, Solyc08g044480.1, Solyc08g044520.1, Solyc08g044530.1, Solyc08g045670.1,
Solyc08g045870.2, Solyc08g048100.1, Solyc08g048130.1, Solyc08g048150.1, Solyc08g048280.1, Solyc08g048290.2, Solyc08g048460.2, Solyc08g053570.1, Solyc08g059750.1, Solyc08g059760.2, Solyc08g059770.1, Solyc08g060850.1, Solyc08g060900.1, Solyc08g060940.1, Solyc08g061000.2, Solyc08g061040.1, Solyc08g061240.1, Solyc08g061570.1, Solyc08g061610.2, Solyc08g061650.2, Solyc08g061690.1, Solyc08g061880.1, Solyc08g062150.1, Solyc08g062180.1, Solyc08g062410.1
